Organism: Solanum tuberosum
Source: MapMan bin assignment (Mercator4 v7, UniTato)

Genes assigned to this bin (2):
- Soltu.DM.03G020480
- Soltu.DM.04G030720

MapMan bin: Protein homeostasis > protein quality control > cytosolic  Hsp70 chaperone system > Hsp40 ATPase-stimulating co-chaperone activities > DnaJ type-III molecular co-chaperone activities > molecular co-chaperone *(DjC36/56)
Identifier: 19.1.5.2.3.3
Parent bin: Protein homeostasis > protein quality control > cytosolic  Hsp70 chaperone system > Hsp40 ATPase-stimulating co-chaperone activities > DnaJ type-III molecular co-chaperone activities
